Organism: Pseudomonas mosselii. Proteins placed by automatic annotation (unreviewed entries).

Sub-pathway: D-ribose 5-phosphate from D-ribulose 5-phosphate (non-oxidative stage)
Step 1 of 1: ribose-5-phosphate isomerase (EC 5.3.1.6). Genes: rpiA (FEM01_10740, A0A5R8Z834)
  aldehydo-D-ribose 5-phosphate = D-ribulose 5-phosphate [RHEA:14657]

Sub-pathway: D-glyceraldehyde 3-phosphate and beta-D-fructose 6-phosphate from D-ribose 5-phosphate and D-xylulose 5-phosphate (non-oxidative stage)
Step 2 of 3: transaldolase (EC 2.2.1.2). Genes: tal (FEM01_14190, A0A5R8YZS5)
  D-sedoheptulose 7-phosphate + D-glyceraldehyde 3-phosphate = D-erythrose 4-phosphate + beta-D-fructose 6-phosphate [RHEA:17053]

Sub-pathway: D-ribulose 5-phosphate from D-glucose 6-phosphate (oxidative stage)
Step 1 of 3: glucose-6-phosphate dehydrogenase (NADP(+)) (EC 1.1.1.49); glucose-6-phosphate dehydrogenase [NAD(P)(+)] (EC 1.1.1.363). Genes: zwf (FEM01_18000, A0A5R8YT27), zwf (FEM01_17475, A0A5R8YVK7), zwf (FEM01_07370, A0A5R8ZBZ4)
  D-glucose 6-phosphate + NADP(+) = 6-phospho-D-glucono-1,5-lactone + NADPH + H(+) [RHEA:15841]
Step 2 of 3: 6-phosphogluconolactonase (EC 3.1.1.31). Genes: pgl (FEM01_07365, A0A5R8ZC07)
  6-phospho-D-glucono-1,5-lactone + H2O = 6-phospho-D-gluconate + H(+) [RHEA:12556]

Not placed at a step:
Other members. Genes: gnd (FEM01_18005, A0A5R8YT03)

Pathway: pentose phosphate pathway (carbohydrate degradation) in Pseudomonas mosselii.
